# Cell cycle organisation > DNA replication > elongation > DNA-tracking platform > sliding clamp protein (PCNA)

Organism: Lolium perenne
Source: MapMan bin assignment (PLAZA 5.0)

Genes assigned to this bin (1):
- V3.Lp_chr6_0G20112

Identifier: 13.2.3.4.1
Parent bin: Cell cycle organisation > DNA replication > elongation > DNA-tracking platform
